Organism: Sesamum indicum

Inferred computationally, by protein orthology, from the curated rice pathway; names of forms and residue numbers follow that pathway's proteins.

Steps (the source gives no order; links and order are inferred where one step's product is used by another):

1. beta-carotene [plastid stroma]->9-cis-beta-carotene [plastid stroma]
beta-carotene => 9-cis-beta-carotene
Takes place in: plastid stroma
Catalysed by: SIN_1012364, cis-trans isomerase activity (EC 5.2)
Followed by: step 2

2. 9-cis-beta-carotene [plastid stroma]->9-cis-10'-apo-beta-carotenal [plastid stroma]
9-cis-beta-carotene + O2 => 9-cis-10'-apo-beta-carotenal + beta-ionone
Takes place in: plastid stroma
Catalysed by: CCD7, oxidoreductase activity, acting on single donors with incorporation of molecular oxygen, incorporation of two atoms of oxygen (EC 1.13.11)
Followed by: step 3

3. 9-cis-10'-apo-beta-carotenal [plastid stroma]->(2E,4E,6E)-7-hydroxy-4-methylhepta-2,4,6-trienal [plastid stroma]
9-cis-10'-apo-beta-carotenal + 2 O2 => (2E,4E,6E)-7-hydroxy-4-methylhepta-2,4,6-trienal + carlactone
Takes place in: plastid stroma
Catalysed by: Homologues of CCD8 (LOC_Os01g54270), oxidoreductase activity, acting on single donors with incorporation of molecular oxygen, incorporation of two atoms of oxygen (EC 1.13.11)
Where:
  Homologues of CCD8 (LOC_Os01g54270) = any of SIN_1020794, SIN_1021558

4. carlactone [cytosol]->strigolactone [cytosol]
carlactone => strigolactone
Takes place in: cytosol
Catalysed by: CYP711A1, oxidoreductase activity, acting on paired donors, with incorporation or reduction of molecular oxygen, NAD(P)H as one donor, and incorporation of one atom of oxygen (EC 1.14.13)

Participating genes (5): CCD7, CYP711A1, SIN_1012364, SIN_1020794, SIN_1021558

These steps make up the pathway: Strigolactone biosynthesis
Plant Reactome R-SIN-5367729; GO: strigolactone biosynthetic process (GO:1901601)

Parent pathway: Hormone signaling, transport, and metabolism; Strigolactone signaling